Atrazine degradation in Nocardia speluncae

Class: Xenobiotic degradation. Proteins placed by automatic annotation (unreviewed entries).

Sub-pathway: biuret from cyanurate
Step 1 of 1: cyanuric acid amidohydrolase (EC 3.5.2.15). Genes: HGA13_18540 (A0A846XF77)
  cyanurate + H2O = 1-carboxybiuret + H(+) [RHEA:70363]
